Phosphatidylethanolamine biosynthesis in Salmonella enterica subsp. enterica serovar Typhimurium str. 14028S

Class: Phospholipid metabolism. Proteins placed by automatic annotation (unreviewed entries).

Sub-pathway: phosphatidylethanolamine from CDP-diacylglycerol
Step 2 of 2: phosphatidylserine decarboxylase (EC 4.1.1.65). Genes: psd (STM14_5229, A0A0F6BAL5)
  a 1,2-diacyl-sn-glycero-3-phospho-L-serine + H(+) = a 1,2-diacyl-sn-glycero-3-phosphoethanolamine + CO2 [RHEA:20828]
